DNA replication in Terriglobus saanensis SP1PR4

Class: Genetic information processing. Proteins placed by automatic annotation (unreviewed entries).

Member: ribonucleoside-diphosphate reductase (EC 1.17.4.1). Genes: AciPR4_2066 (E8V7U6), AciPR4_2067 (E8V7U7)
  a 2'-deoxyribonucleoside 5'-diphosphate + [thioredoxin]-disulfide + H2O = a ribonucleoside 5'-diphosphate + [thioredoxin]-dithiol [RHEA:23252]
